1-deoxy-D-xylulose 5-phosphate biosynthesis in Mobilicoccus pelagius NBRC 104925

Class: Metabolic intermediate biosynthesis. Proteins placed by automatic annotation (unreviewed entries).

Sub-pathway: 1-deoxy-D-xylulose 5-phosphate from D-glyceraldehyde 3-phosphate and pyruvate
Step 1 of 1: 1-deoxy-D-xylulose-5-phosphate synthase (EC 2.2.1.7). Genes: dxs (MOPEL_130_00240, H5UUK9)
  D-glyceraldehyde 3-phosphate + pyruvate + H(+) = 1-deoxy-D-xylulose 5-phosphate + CO2 [RHEA:12605]
